Chromatin organisation > post-translational histone modification > PRC1 bifunctional histone ubiquitination and methylation reader complex > core components > modification writer component RING1
Vanilla planifolia, MapMan bin assignment (PLAZA 5.0)

Identifier: 12.3.6.1.2
Parent bin: Chromatin organisation > post-translational histone modification > PRC1 bifunctional histone ubiquitination and methylation reader complex > core components

Genes assigned to this bin (2):
- HPP92_010206
- HPP92_017547
